Lipoprotein biosynthesis (signal peptide cleavage) in Cytophaga hutchinsonii ATCC 33406

Class: Protein modification. Proteins placed by automatic annotation (unreviewed entries).

Other members. Genes: lspA (CHU_3677, A0A6N4SWQ4)
